CRISPR-Cas system in Brochothrix thermosphacta BI

Genome GCF_002381265.1 (Bacilli); 2 of 46 orthologous groups present.

- Cas1, CRISPR-Cas system-associated integrase Cas1 (COG1518): CNY62_RS12590 (WP_069125599.1, 290 aa)
- Cas9, CRISPR-Cas system type-II protein Cas9 (COG3513): CNY62_RS12595 (WP_069125601.1, 1339 aa)
Not found in this genome: Cas3 (COG1203), Csm5 (COG1332), Cmr4 (COG1336), Csm3 (COG1337), Cas2 (COG1343), Cas10 (COG1353), Cmr1 (COG1367), Csm2 (COG1421), Cas4 (COG1468), Csx1 (COG1517), Csm4 (COG1567), Cas6 (COG1583), Cmr6 (COG1604), Cas5 (COG1688), Cmr3 (COG1769), Cas7 (COG1857), Cas3 (COG2254), Cmr5 (COG3337), Csa3 (COG3415), Cas7 (COG3649), Csm6 (COG4006), Cas4 (COG4343), Cas6a (COG5551), Cas10d (COG5930), Cas12a (COG5931), Cas3f (COG5932), Cas5f (COG5933), Cas6e (COG5934), Cas6f (COG5935), Cas7f (COG5936), Cas8a4 (COG5937), Cas8b1 (COG5938), Cas8b2 (COG5939), Cas8b3 (COG5940), Cas8c (COG5941), Cas8e (COG5942), Cas8f (COG5943), Cas8g1 (COG5944), Csb1gr7 (COG5945), Csb5gr5 (COG5946), Csc1gr5 (COG5947), Csc2gr7 (COG5948), Cse2gr11 (COG5949), Csx10gr5 (COG5950)
